Organism: Allium sativum
Source: MapMan bin assignment (PLAZA 5.0)

Genes assigned to this bin (3):
- Asa1G00872
- Asa4G04908
- Asa7G01785

MapMan bin: Protein modification > phosphorylation > CMGC protein kinase superfamily > CK-II protein kinase heterodimer > catalytic subunit alpha
Identifier: 18.4.3.9.1
Parent bin: Protein modification > phosphorylation > CMGC protein kinase superfamily > CK-II protein kinase heterodimer
